Organism: Tarenaya hassleriana
Source: PlantRegMap
Method: promoter motif matches that lie in conserved elements or pass the FunTFBS conservation filter

Targets with a functional binding site (FunTFBS) (47):
LOC104827260, LOC104811165, LOC104811953, LOC104807953, LOC104805529, LOC104820583, LOC104815091, LOC104801690, LOC104801695, LOC104800507, LOC104811088, LOC104805763, LOC104818979, LOC104813766, LOC104819925, LOC104818282, LOC104812428, LOC104807334, LOC104817209, TRNAV-CAC, LOC104800476, LOC104807650, LOC104810058, LOC104802856, LOC104819012,
LOC104804973, LOC104804000, LOC104799945, LOC104820743, LOC104805624, LOC104816981, LOC104818253, TRNAS-GCU, LOC104816443, LOC104807818, LOC104812423, LOC104807427, LOC104826490, LOC104825173, LOC104805031, LOC104799955, LOC104800795, LOC104800739, LOC104807662, LOC104812578, LOC104825206, LOC104825826

Targets with a motif in a conserved element (116):
LOC104799164, LOC104799313, LOC104799813, LOC104799885, LOC104800293, LOC104800566, LOC104800585, LOC104801617, LOC104802090, LOC104802211, LOC104802305, LOC104802496, LOC104802638, LOC104802721, LOC104802843, LOC104803235, LOC104803309, LOC104803515, LOC104803591, LOC104803598, LOC104803715, LOC104803880, LOC104804121, LOC104804202, LOC104804221,
LOC104804234, LOC104804361, LOC104804440, LOC104804482, LOC104804864, LOC104805543, LOC104805764, LOC104806253, LOC104806254, LOC104806329, LOC104806979, LOC104807622, LOC104808126, LOC104808514, LOC104808834, LOC104809004, LOC104809475, LOC104809503, LOC104809767, LOC104810025, LOC104810837, LOC104811006, LOC104811871, LOC104811930, LOC104812186,
LOC104813446, LOC104813906, LOC104814235, LOC104814313, LOC104814353, LOC104814378, LOC104814526, LOC104814744, LOC104815257, LOC104815492, LOC104815656, LOC104815676, LOC104815683, LOC104815684, LOC104816158, LOC104816789, LOC104817392, LOC104817447, LOC104817601, LOC104817751, LOC104818298, LOC104818482, LOC104818608, LOC104818616, LOC104818644,
LOC104819085, LOC104819383, LOC104819554, LOC104819818, LOC104819967, LOC104820145, LOC104820233, LOC104820464, LOC104820592, LOC104820956, LOC104821239, LOC104821686, LOC104821856, LOC104822925, LOC104823141, LOC104823198, LOC104823275, LOC104823301, LOC104823302, LOC104823826, LOC104824347, LOC104824500, LOC104824579, LOC104825188, LOC104825334,
LOC104825620, LOC104825686, LOC104826007, LOC104826009, LOC104826445, LOC104826488, LOC104826784, LOC104826937, LOC104826970, LOC104827027, LOC104827131, LOC104827227, LOC104827289, LOC104827448, LOC104827558, LOC104827639

Regulon: LOC104826975 targets
Product: zinc finger protein JACKDAW-like
